Organism: Grallaria varia. Proteins placed by automatic annotation (unreviewed entries).

Sub-pathway: FAD from FMN
Step 1 of 1: FAD synthase (EC 2.7.7.2). Genes: Flad1 (GRAVAR_R05520, A0A7K9A5R0)
  FMN + ATP + H(+) = FAD + diphosphate [RHEA:17237]

Pathway: FAD biosynthesis (cofactor biosynthesis) in Grallaria varia.
